# Monobactam biosynthesis - Solilutibacter oculi
KEGG pathway lue00261
Organism: Solilutibacter oculi (Prokaryotes > Bacteria > other Gammaproteobacteria > Solilutibacter)
Genes are placed on KEGG's reference pathway by orthology. The organism may not use every step.
Only part of this genome's gene assignments is listed here.
Class: Metabolism > Biosynthesis of other secondary metabolites

Monobactams are beta-lactam antibiotics containing a monocyclic beta-lactam nucleus, which is structurally different from penicillin and cephalosporin core structures with another fused ring. This diagram shows biosynthesis of nocardicin A, a naturally occurring monobactam, via the pentapeptide formed by condensation of L-4-hydroxyphenylglycine (L-pHPG), L-arginine and L-serine. Other naturally occurring monobactams are also shown but the biosynthetic pathway is not yet fully characterized. Sulfazecin and other 3-aminomonobactamic acid derivatives are derived from serine or threonine, and tabtoxinine-beta-lactam is a phytotoxin. Aztreonam, a synthetic monobactam originally isolated as SQ 26,180 from Chromobacterium violaceum, is the first clinically used monobactam.

## Reactions
L-Aspartate => 4-Phospho-L-aspartate. ATP + L-Aspartate <=> ADP + 4-Phospho-L-aspartate (R00480, EC 2.7.2.4). Catalysed by bifunctional diaminopimelate decarboxylase / aspartate kinase: DCD74_07535.
Pyruvate + L-Aspartate 4-semialdehyde => (2S,4S)-4-Hydroxy-2,3,4,5-tetrahydrodipicolinate. L-Aspartate 4-semialdehyde + Pyruvate <=> (2S,4S)-4-Hydroxy-2,3,4,5-tetrahydrodipicolinate + H2O (R10147, EC 4.3.3.7). Catalysed by 4-hydroxy-tetrahydrodipicolinate synthase: DCD74_03130.
(2S,4S)-4-Hydroxy-2,3,4,5-tetrahydrodipicolinate => 2,3,4,5-Tetrahydrodipicolinate. 2,3,4,5-Tetrahydrodipicolinate + NAD+ + H2O <=> (2S,4S)-4-Hydroxy-2,3,4,5-tetrahydrodipicolinate + NADH + H+ (R04198, EC 1.17.1.8). Catalysed by 4-hydroxy-tetrahydrodipicolinate reductase: DCD74_04080.
(2S,4S)-4-Hydroxy-2,3,4,5-tetrahydrodipicolinate => 2,3,4,5-Tetrahydrodipicolinate. 2,3,4,5-Tetrahydrodipicolinate + NADP+ + H2O <=> (2S,4S)-4-Hydroxy-2,3,4,5-tetrahydrodipicolinate + NADPH + H+ (R04199, EC 1.17.1.8). Catalysed by 4-hydroxy-tetrahydrodipicolinate reductase: DCD74_04080.

## Other genes on the map
DCD74_03315: aspartate-semialdehyde dehydrogenase [K00133; EC 1.2.1.11]
